# Carbohydrate metabolism > starch metabolism > degradation > hydrolysis and phosphorolysis > plastidial alpha-glucan phosphorylase

Organism: Triticum dicoccoides
Source: MapMan bin assignment (PLAZA 5.0)

Genes assigned to this bin (1):
- LOC119311876 (alpha-1,4 glucan phosphorylase L isozyme, chloroplastic/amyloplastic-like)

Identifier: 3.2.3.3.4
Parent bin: Carbohydrate metabolism > starch metabolism > degradation > hydrolysis and phosphorolysis
